# Streptomycin biosynthesis - Methylomonas rapida
KEGG pathway mrp00521
Organism: Methylomonas rapida (Prokaryotes > Bacteria > other Gammaproteobacteria > Methylomonas)
Projected from a reference pathway through KEGG orthologs, so not all of it need apply to this organism.
Class: Metabolism > Biosynthesis of other secondary metabolites

Streptomycin is an aminocyclitol-aminoglycoside antibiotic produced by Streptomyces griseus. Streptomycin consists of aminocyclitol (streptidine), 6-deoxyhexose (streptose), and N-methyl-L-glucosamine moieties, which are formed by independent biosynthetic pathways. All of the moieties are derived from D-glucose. The streptidine moiety is synthesized via myo-inositol, which is then oxidized at C-1 and transaminated to give scyllo-inosamine. After phosphorylation, the compound is transamidinated by arginine. The same procedure is repeated at the C-3 position. The streptose moiety is made from D-glucose via a dTDP-glucose pathway. The exact biosynthetic route for the N-methyl-L-glucosamine moiety is unknown, though the biosynthetic gene cluster have been proposed.

## dTDP-L-Rha biosynthesis, Glc-1P => dTDP-L-Rha (module M00793, complete in this genome)
1) D-Glucose 1-phosphate => dTDP-glucose. dTTP + D-Glucose 1-phosphate <=> Diphosphate + dTDP-glucose (R02328, EC 2.7.7.24). Catalysed by glucose-1-phosphate thymidylyltransferase: rfbA (NM686_008760).
2) dTDP-glucose => dTDP-4-oxo-6-deoxy-D-glucose. dTDP-glucose <=> dTDP-4-oxo-6-deoxy-D-glucose + H2O (R06513, EC 4.2.1.46). Catalysed by dTDP-glucose 4,6-dehydratase: rfbB (NM686_008750).
3) dTDP-4-oxo-6-deoxy-D-glucose <=> dTDP-4-dehydro-beta-L-rhamnose (R06514, EC 5.1.3.13). Catalysed by dTDP-4-dehydrorhamnose 3,5-epimerase: rfbC (NM686_008765).
4) dTDP-4-dehydro-beta-L-rhamnose => dTDP-L-rhamnose. dTDP-L-rhamnose + NADP+ <=> dTDP-4-dehydro-beta-L-rhamnose + NADPH + H+ (R02777, EC 1.1.1.133). Catalysed by dTDP-4-dehydrorhamnose reductase: rfbD (NM686_008755).

## Further reactions
  D-Glucose 1-phosphate <=> D-Glucose 6-phosphate (R08639, EC 5.4.2.2). Catalysed by phosphoglucomutase: NM686_001390.
  1D-myo-Inositol 3-phosphate => myo-Inositol. 1D-myo-Inositol 3-phosphate + H2O <=> myo-Inositol + Orthophosphate (R01187, EC 3.1.3.25). Catalysed by myo-inositol-1(or 4)-monophosphatase: NM686_003310, NM686_016420.
  D-Glucose => D-Glucose 6-phosphate. ATP + D-Glucose <=> ADP + D-Glucose 6-phosphate (R00299, EC 2.7.1.2). Catalysed by glucokinase: glk (NM686_021320).

## Compounds on the reference map, across all species
D-Glucose; D-Glucose 6-phosphate; D-Glucose 1-phosphate; myo-Inositol; Streptomycin; dTDP-4-dehydro-beta-L-rhamnose; 2,4,6/3,5-Pentahydroxycyclohexanone; dTDP-glucose; Streptidine 6-phosphate; Streptomycin 6-phosphate; 1-Amino-1-deoxy-scyllo-inositol; Dihydrostreptomycin 6-phosphate; 1-Amino-1-deoxy-scyllo-inositol 4-phosphate; 1-Guanidino-1-deoxy-scyllo-inositol 4-phosphate; 1D-1-Guanidino-3-amino-1,3-dideoxy-scyllo-inositol; dTDP-L-rhamnose; dTDP-L-dihydrostreptose; 1D-myo-Inositol 3-phosphate; 1-Guanidino-1-deoxy-scyllo-inositol; 1D-1-Guanidino-1-deoxy-3-dehydro-scyllo-inositol; O-(1->4)-alpha-L-Dihydrostreptosyl-streptidine 6-phosphate; NDP-N-methyl-L-glucosamine; N1-Amidinostreptamine 6-phosphate; dTDP-4-oxo-6-deoxy-D-glucose

## Modules complete in this genome
  dTDP-L-Rha biosynthesis, Glc-1P => dTDP-L-Rha (M00793)

## Related pathways
  Polyketide sugar unit biosynthesis
